Gluconeogenesis in Myceligenerans xiligouense

Class: Carbohydrate biosynthesis. Proteins placed by automatic annotation (unreviewed entries).

Member: phosphoenolpyruvate carboxykinase (GTP) (EC 4.1.1.32). Genes: pckG (EDD34_3717, A0A3N4ZAZ5)
  oxaloacetate + GTP = phosphoenolpyruvate + GDP + CO2 [RHEA:10388]
Member: glucose-6-phosphate isomerase (EC 5.3.1.9). Genes: pgi (EDD34_0190, A0A3N4Z3C9)
  alpha-D-glucose 6-phosphate = beta-D-fructose 6-phosphate [RHEA:11816]
Member: triose-phosphate isomerase (EC 5.3.1.1). Genes: tpiA (EDD34_1866, A0A3N4YKI4)
  D-glyceraldehyde 3-phosphate = dihydroxyacetone phosphate [RHEA:18585]
